One subsystem of Corynebacterium-Pseudopelargi (paromita98/RECONSTRUCTION-OF-GENOME-SCALE-METABOLIC-MODEL), a genome-scale metabolic model of Corynebacterium pseudopelargi: 5 reactions and 2 genes.

- Adenylosuccinate <=> AMP + Fumarate in the cytosol. N6-(1,2-dicarboxyethyl)AMP AMP-lyase (fumarate-forming) (EC 4.3.2.2), no gene assigned.
- SAICAR <=> H+ + Fumarate + AICAR in the cytosol. 1-(5'-Phosphoribosyl)-5-amino-4-(N-succinocarboxamide)-imidazole AMP-lyase (EC 4.3.2.2), no gene assigned.
- 10-Formyltetrahydrofolate + AICAR <=> Tetrahydrofolate + FAICAR in the cytosol. 10-Formyltetrahydrofolate:5'-phosphoribosyl-5-amino-4-imidazolecarboxamide formyltransferase (EC 2.1.2.3), encoded by NZ_CP033898_1_1655920_1654352.
- H2O + IMP <=> FAICAR in the cytosol. IMP 1,2-hydrolase (decyclizing) (EC 3.5.4.10), encoded by NZ_CP033898_1_1655920_1654352.
- ATP + L-Aspartate + 5'-Phosphoribosyl-4-carboxy-5-aminoimidazole => Phosphate + H+ + ADP + SAICAR in the cytosol. 1-(5-Phosphoribosyl)-5-amino-4-carboxyimidazole:L-aspartate ligase (ADP-forming) (EC 6.3.2.6), encoded by NZ_CP033898_1_403419_404309.

Subsystem: inosine-5'-phosphate biosynthesis II